MapMan bin: DNA damage response > nucleotide excision repair (NER) > multi-functional TFIIh complex > CAK kinase module > catalytic kinase subunit CDKD
Species: Arabidopsis thaliana
Database: MapMan bin assignment (MapMan store resource 532)
Identifier: 14.6.3.1.2
Parent bin: DNA damage response > nucleotide excision repair (NER) > multi-functional TFIIh complex > CAK kinase module

Genes assigned to this bin (3):
- CAK4 (CDK-activating kinase 4)
- CDKD1;1 (cyclin-dependent kinase D1;1)
- CDKD1;3 (cyclin-dependent kinase D1;3)
